Protein lipoylation via exogenous pathway in Thermanaerosceptrum fracticalcis

Class: Protein modification. Proteins placed by automatic annotation (unreviewed entries).

Sub-pathway: protein N(6)-(lipoyl)lysine from lipoate
Step 1 of 2: lipoate--protein ligase (EC 6.3.1.20). Genes: BR63_10570 (A0A7G6E3Q6)
  L-lysyl-[lipoyl-carrier protein] + (R)-lipoate + ATP = N(6)-[(R)-lipoyl]-L-lysyl-[lipoyl-carrier protein] + AMP + diphosphate + H(+) [RHEA:49288]
